Organism: Amphiprion ocellaris. Proteins placed by automatic annotation (unreviewed entries).

Sub-pathway: (R)-mevalonate from acetyl-CoA
Step 2 of 3: hydroxymethylglutaryl-CoA synthase (EC 2.3.3.10). Genes: HMGCS1 (A0A3Q1BJJ8)
  acetoacetyl-CoA + acetyl-CoA + H2O = (3S)-3-hydroxy-3-methylglutaryl-CoA + CoA + H(+) [RHEA:10188]
Step 3 of 3: hydroxymethylglutaryl-CoA reductase (NADPH) (EC 1.1.1.34). Genes: ENSAOCG00000008816.2 (A0A3Q1AUX4), ENSAOCG00000016096.2 (A0A3Q1BCC0)
  (R)-mevalonate + 2 NADP(+) + CoA = (3S)-3-hydroxy-3-methylglutaryl-CoA + 2 NADPH + 2 H(+) [RHEA:15989]

Pathway: (R)-mevalonate biosynthesis (metabolic intermediate biosynthesis) in Amphiprion ocellaris.
